Tricarboxylic acid cycle in Loktanella atrilutea

Class: Carbohydrate metabolism. Proteins placed by automatic annotation (unreviewed entries).

Sub-pathway: isocitrate from oxaloacetate
Step 1 of 2: citrate synthase (unknown stereospecificity) (EC 2.3.3.16); citrate (Si)-synthase (EC 2.3.3.1). Genes: SAMN05444339_101296 (A0A1M4T941)
  oxaloacetate + acetyl-CoA + H2O = citrate + CoA + H(+) [RHEA:16845]
Step 2 of 2: aconitate hydratase (EC 4.2.1.3). Genes: SAMN05444339_12118 (A0A1M5FJ25)
  citrate = D-threo-isocitrate [RHEA:10336]
Step 2 of 2: aconitate hydratase (EC 4.2.1.3); 2-methylisocitrate dehydratase (EC 4.2.1.99). Genes: SAMN05444339_101980 (A0A1M4V7N0)
  citrate = D-threo-isocitrate [RHEA:10336]
  (2S,3R)-3-hydroxybutane-1,2,3-tricarboxylate = 2-methyl-cis-aconitate + H2O [RHEA:17941]

Sub-pathway: succinate from succinyl-CoA (ligase route)
Step 1 of 1: succinate--CoA ligase (ADP-forming) (EC 6.2.1.5); succinate--CoA ligase (GDP-forming) (EC 6.2.1.4). Genes: sucD (SAMN05444339_102433, A0A1M4XCF8), sucD (SAMN05444339_11119, A0A1M5E083)
  succinate + ATP + CoA = succinyl-CoA + ADP + phosphate [RHEA:17661]
  GTP + succinate + CoA = succinyl-CoA + GDP + phosphate [RHEA:22120]
Step 1 of 1: succinate--CoA ligase (ADP-forming) (EC 6.2.1.5); succinate--CoA ligase (GDP-forming) (EC 6.2.1.4); malate--CoA ligase (EC 6.2.1.9). Genes: sucC (SAMN05444339_102432, A0A1M4XCQ9), sucC (SAMN05444339_11118, A0A1M5E0E7)
  succinate + ATP + CoA = succinyl-CoA + ADP + phosphate [RHEA:17661]
  GTP + succinate + CoA = succinyl-CoA + GDP + phosphate [RHEA:22120]
  (S)-malate + ATP + CoA = (S)-malyl-CoA + ADP + phosphate [RHEA:26193]

Sub-pathway: fumarate from succinate (eukaryal route)
Step 1 of 1: succinate dehydrogenase (EC 1.3.5.1). Genes: SAMN05444339_102419 (A0A1M4XB88), SAMN05444339_102421 (A0A1M4XCC0)
  a quinone + succinate = fumarate + a quinol [RHEA:40523]

Sub-pathway: (S)-malate from fumarate
Step 1 of 1: fumarate hydratase (EC 4.2.1.2). Genes: fumC (SAMN05444339_101724, A0A1M4UGR3)
  (S)-malate = fumarate + H2O [RHEA:12460]

Not placed at a step:
Other members. Genes: SAMN05444339_102422 (A0A1M4XCE4)
